Oropetium_20150105_23736 targets
Oropetium thomaeum, PlantRegMap

Method: promoter scan with the factor's binding motif, no further support

Genes with the motif in their promoter (166):
Oropetium_20150105_08303, Oropetium_20150105_14863, Oropetium_20150105_06547, Oropetium_20150105_21617, Oropetium_20150105_04431, Oropetium_20150105_08277, Oropetium_20150105_18141, Oropetium_20150105_26420, Oropetium_20150105_02902, Oropetium_20150105_08321, Oropetium_20150105_16862, Oropetium_20150105_25210, Oropetium_20150105_24233, Oropetium_20150105_26947, Oropetium_20150105_21284, Oropetium_20150105_00684, Oropetium_20150105_23927, Oropetium_20150105_02748, Oropetium_20150105_23748, Oropetium_20150105_18559, Oropetium_20150105_28248, Oropetium_20150105_11809, Oropetium_20150105_15398, Oropetium_20150105_09689, Oropetium_20150105_21586,
Oropetium_20150105_13954, Oropetium_20150105_07069, Oropetium_20150105_02600, Oropetium_20150105_12992, Oropetium_20150105_22245, Oropetium_20150105_12457, Oropetium_20150105_17576, Oropetium_20150105_05655, Oropetium_20150105_07034, Oropetium_20150105_09466, Oropetium_20150105_19469, Oropetium_20150105_13780, Oropetium_20150105_24492, Oropetium_20150105_16951, Oropetium_20150105_13876, Oropetium_20150105_15708, Oropetium_20150105_05175, Oropetium_20150105_22132, Oropetium_20150105_06440, Oropetium_20150105_12157, Oropetium_20150105_21283, Oropetium_20150105_06036, Oropetium_20150105_13559, Oropetium_20150105_03217, Oropetium_20150105_15816,
Oropetium_20150105_27014, Oropetium_20150105_10779, Oropetium_20150105_11740, Oropetium_20150105_14933, Oropetium_20150105_13781, Oropetium_20150105_20608, Oropetium_20150105_22143, Oropetium_20150105_03216, Oropetium_20150105_01316, Oropetium_20150105_16641, Oropetium_20150105_10260, Oropetium_20150105_03694, Oropetium_20150105_04071, Oropetium_20150105_04441, Oropetium_20150105_25119, Oropetium_20150105_27742, Oropetium_20150105_20403, Oropetium_20150105_00272, Oropetium_20150105_12892, Oropetium_20150105_10760, Oropetium_20150105_22407, Oropetium_20150105_27518, Oropetium_20150105_16147, Oropetium_20150105_14530, Oropetium_20150105_06086,
Oropetium_20150105_01424, Oropetium_20150105_23823, Oropetium_20150105_21590, Oropetium_20150105_10508, Oropetium_20150105_18343, Oropetium_20150105_21716, Oropetium_20150105_03081, Oropetium_20150105_27222, Oropetium_20150105_20904, Oropetium_20150105_01122, Oropetium_20150105_27254, Oropetium_20150105_21116, Oropetium_20150105_04278, Oropetium_20150105_06889, Oropetium_20150105_19855, Oropetium_20150105_01670, Oropetium_20150105_25409, Oropetium_20150105_17377, Oropetium_20150105_03322, Oropetium_20150105_09941, Oropetium_20150105_18227, Oropetium_20150105_23930, Oropetium_20150105_20871, Oropetium_20150105_09380, Oropetium_20150105_08247,
Oropetium_20150105_23490, Oropetium_20150105_03691, Oropetium_20150105_09268, Oropetium_20150105_05113, Oropetium_20150105_15894, Oropetium_20150105_18261, Oropetium_20150105_15756, Oropetium_20150105_21259, Oropetium_20150105_08710, Oropetium_20150105_10121, Oropetium_20150105_17936, Oropetium_20150105_06584, Oropetium_20150105_12651, Oropetium_20150105_01462, Oropetium_20150105_08301, Oropetium_20150105_26357, Oropetium_20150105_20685, Oropetium_20150105_21037, Oropetium_20150105_21852, Oropetium_20150105_08231, Oropetium_20150105_21908, Oropetium_20150105_10317, Oropetium_20150105_22597, Oropetium_20150105_08495, Oropetium_20150105_10702,
Oropetium_20150105_25490, Oropetium_20150105_14318, Oropetium_20150105_20327, Oropetium_20150105_16627, Oropetium_20150105_11561, Oropetium_20150105_24706, Oropetium_20150105_10318, Oropetium_20150105_14118, Oropetium_20150105_01317, Oropetium_20150105_03696, Oropetium_20150105_08470, Oropetium_20150105_15691, Oropetium_20150105_18209, Oropetium_20150105_16643, Oropetium_20150105_18881, Oropetium_20150105_03948, Oropetium_20150105_08831, Oropetium_20150105_03327, Oropetium_20150105_19950, Oropetium_20150105_25466, Oropetium_20150105_09895, Oropetium_20150105_12048, Oropetium_20150105_25532, Oropetium_20150105_07528, Oropetium_20150105_17893,
Oropetium_20150105_00573, Oropetium_20150105_09988, Oropetium_20150105_10556, Oropetium_20150105_17948, Oropetium_20150105_08898, Oropetium_20150105_20658, Oropetium_20150105_14798, Oropetium_20150105_11468, Oropetium_20150105_19749, Oropetium_20150105_18630, Oropetium_20150105_18173, Oropetium_20150105_14572, Oropetium_20150105_01105, Oropetium_20150105_01499, Oropetium_20150105_13307, Oropetium_20150105_16628
